Pathway: Caprolactam degradation - Mycolicibacterium diernhoferi
KEGG pathway mdf00930
Organism: Mycolicibacterium diernhoferi (Prokaryotes > Bacteria > Actinomycetota > Mycolicibacterium)
Genes are placed on KEGG's reference pathway by orthology. The organism may not use every step.
Class: Metabolism > Xenobiotics biodegradation and metabolism

Reactions:
- Cyclohexanone => epsilon-Caprolactone. Cyclohexanone + Oxygen + NADPH + H+ <=> epsilon-Caprolactone + NADP+ + H2O (R02231, EC 1.14.13.22). Catalysed by cyclohexanone monooxygenase: K0O62_07625.
- epsilon-Caprolactone => 6-Hydroxyhexanoic acid. epsilon-Caprolactone + H2O <=> 6-Hydroxyhexanoic acid (R03751, EC 3.1.1.83). Catalysed by epsilon-lactone hydrolase: K0O62_05005.
- Adipyl-CoA => 5-Carboxy-2-pentenoyl-CoA. Adipyl-CoA + FAD <=> 5-Carboxy-2-pentenoyl-CoA + FADH2 (R06943, EC 1.3.99.-). Catalysed by acyl-CoA dehydrogenase: K0O62_09690.
- 5-Carboxy-2-pentenoyl-CoA => (3S)-3-Hydroxyadipyl-CoA. 5-Carboxy-2-pentenoyl-CoA + H2O <=> (3S)-3-Hydroxyadipyl-CoA (R06942, EC 4.2.1.17). Catalysed by enoyl-CoA hydratase: K0O62_05765, K0O62_10455, K0O62_13715, K0O62_19980, K0O62_22810; 3-hydroxyacyl-CoA dehydrogenase / enoyl-CoA hydratase / 3-hydroxybutyryl-CoA epimerase: K0O62_05025, K0O62_24485.
- (3S)-3-Hydroxyadipyl-CoA => 3-Oxoadipyl-CoA. (3S)-3-Hydroxyadipyl-CoA + NAD+ <=> 3-Oxoadipyl-CoA + NADH + H+ (R06941, EC 1.1.1.35). Catalysed by 3-hydroxyacyl-CoA dehydrogenase / enoyl-CoA hydratase / 3-hydroxybutyryl-CoA epimerase: K0O62_05025, K0O62_24485.
- Cyclohexane => Cyclohexanol. Cyclohexane + Oxygen + NADH + H+ <=> Cyclohexanol + NAD+ + H2O (R06945, EC 1.14.15.3). Catalysed by alkane 1-monooxygenase: K0O62_08000, K0O62_27585.
